L-proline biosynthesis in Aurantimonas endophytica

Class: Amino-acid biosynthesis. Proteins placed by automatic annotation (unreviewed entries).

Sub-pathway: L-glutamate 5-semialdehyde from L-glutamate
Step 1 of 2: glutamate 5-kinase (EC 2.7.2.11). Genes: proB (GGR03_002587, A0A7W6HE70)
  L-glutamate + ATP = L-glutamyl 5-phosphate + ADP [RHEA:14877]
Step 2 of 2: glutamate-5-semialdehyde dehydrogenase (EC 1.2.1.41). Genes: proA (GGR03_002586, A0A7W6HDZ0)
  L-glutamate 5-semialdehyde + phosphate + NADP(+) = L-glutamyl 5-phosphate + NADPH + H(+) [RHEA:19541]

Sub-pathway: L-proline from L-glutamate 5-semialdehyde
Step 1 of 1: pyrroline-5-carboxylate reductase (EC 1.5.1.2). Genes: proC (GGR03_001434, A0A7W6MP05)
  L-proline + NADP(+) = (S)-1-pyrroline-5-carboxylate + NADPH + 2 H(+) [RHEA:14109]
  L-proline + NAD(+) = (S)-1-pyrroline-5-carboxylate + NADH + 2 H(+) [RHEA:14105]
